Gluconeogenesis in Candidatus Formimonas warabiya

Class: Carbohydrate biosynthesis. Proteins placed by automatic annotation (unreviewed entries).

Member: fructose-bisphosphatase (EC 3.1.3.11); fructose-bisphosphate aldolase (EC 4.1.2.13). Genes: fbp (DCMF_23290, A0A3G1KY16)
  beta-D-fructose 1,6-bisphosphate + H2O = beta-D-fructose 6-phosphate + phosphate [RHEA:11064]
  beta-D-fructose 1,6-bisphosphate = D-glyceraldehyde 3-phosphate + dihydroxyacetone phosphate [RHEA:14729]
Member: triose-phosphate isomerase (EC 5.3.1.1). Genes: tpiA (DCMF_14595, A0A3G1KTP6)
  D-glyceraldehyde 3-phosphate = dihydroxyacetone phosphate [RHEA:18585]
Member: phosphoenolpyruvate carboxykinase (ATP) (EC 4.1.1.49). Genes: pckA (DCMF_08990, A0A3G1KR16), pckA (DCMF_17770, A0A3G1KV92)
  oxaloacetate + ATP = phosphoenolpyruvate + ADP + CO2 [RHEA:18617]
Member: L-serine ammonia-lyase (EC 4.3.1.17). Genes: DCMF_10780 (A0A3G1KRX3)
  L-serine = pyruvate + NH4(+) [RHEA:19169]
